Organism: Olea europaea
Source: MapMan bin assignment (PLAZA 5.0)

Genes assigned to this bin (2):
- Oeu042106.1
- Oeu059480.2

MapMan bin: Redox homeostasis > glutathione-based redox regulation > glutathione S-transferase activities > class theta glutathione S-transferase
Identifier: 10.3.3.2
Parent bin: Redox homeostasis > glutathione-based redox regulation > glutathione S-transferase activities
